DNA damage response > DNA repair mechanisms > homologous recombination repair (HR) > Smc5-Smc6 complex > SMC5 component
Arabidopsis thaliana, MapMan bin assignment (Mercator4 X4, Ensembl Plants 39)

Identifier: 14.5.6.5.1
Parent bin: DNA damage response > DNA repair mechanisms > homologous recombination repair (HR) > Smc5-Smc6 complex

Genes assigned to this bin (1):
- SMC5 (structural maintenance of chromosomes 5)
